anthocyanidin sophoroside metabolism

Organism: Corchorus capsularis
Source: CcapsularisCyc enzyme list, placed on PMN pathways by enzyme name (computationally predicted pathway/genome database)

Identifier: PWY-5286
Pathway class: Anthocyanin Biosynthesis; Metabolic Clusters
Linked pathways: delphinidin-3-O-β-D-glucoside -> anthocyanin biosynthesis (delphinidin 3-O-glucoside)
Expected taxonomic range: Magnoliopsida
Expected taxonomic range: Magnoliopsida
References: PMID 11557083, 15577190, 1367882, 7763602, 16045946, 7492373, 8722091, 12031427, 15842621, 11308352, 10227139, 11515552, 11421075, 14581624

Summary (from the reference record of this pathway):
General background: Diverse structures of anthocyanins significantly contribute to flower color, an important floricultural trait in ornamental plants. The 3-O-glucosylated anthocyanins represent the first stable molecules which are further decorated through glycosylation, acylation and methylation involved in fine adjustment and color variation and stabilization. Antocyanidins often occur as sophoroside, i.e. a diglucoside that consists of glucose attached to the 2''-O-position of the 3-O-glucose moiety of anthocyanidins. Such sophoroside, frequently acylated and methylated, are widely found in such plant families as Lamiacea [PMID 11557083], Convolvulaceae [PMID 15577190] [PMID 1367882] [PMID 7763602] [PMID 7492373] [PMID 16045946] and Ranunculacea [PMID 8722091] [PMID 12031427]. The anthocyanidin that confers the bright blue color to Ipomoea nil (a member of the Convolvulacea) is a sophoroside that forms a complex with several caffeoyl residues, known as Heavenly Blue Antocyanin (HBA). Reddish-brown flowers of dusky mutants of Ipomoea nil contain Wedding Bells Anthocyanin (WBA) representing the most favorite flower hue for Japanese floriculturists [PMID 15842621]. Anthocyanidin sophoroside and their derivatives have been demonstrated to exhibit a strong inhibition of maltase when subjected to an α-glucosidase (AGH) inhibitory assay. Acylation of the anthocyanidin sophoroside increased the inhibitory action substantially [PMID 11308352]. Acylation as a promoting agent has also been shown for the antimutagenicity effect against Salmonella typhimurium TA 98 caused by anthocyanidin sophoroside [PMID 10227139] [PMID 11515552]. Although anthocyanidin sophoroside and derivatives are induced by UV-B (290-320 nm) and act as protectants UV-A irradiation (320-400 nm) produces a down regulation of those anthocyanins implying complex interactions between UVA and UVB responses that remain to be addressed [PMID 11421075]. About the pathway: The crucial step in the formation of anthocyanidin sophoroside as precursors for HBA and WBA in Ipomoea is catalyzed by the anthocyanidin 3-O-glucoside 2-O''-glucosyltransferase (3GGT). The enzyme adds glucose to anthocyanidin 3-glucosides at the 2''-O-position of the glucose moiety forming the corresponding sophorosides. Although the enzyme accepts all three major anthocyanidin 3-O-glucoside, anthocyanidin 3,5-diglucoside are not suitable substrates for the 3GGT [PMID 15842621]. The reddish-brown hue of the flowers (WBA) in mutants of Ipomoea is based on pelargonidin- based anthocyanins whereas the blue flower color (HBA) in this plant has been synthesized from cyanidin-based anthocyanins. It has been found that all the mutants are deficient in a gene that encodes flavonoid 3'-hydroxylase (compare leucopelargonidin and leucocyanidin biosynthesis), involved in the earlier steps towards the biosynthesis of anthocyanins [PMID 14581624].

Steps:
1. UDP-α-D-glucose + cyanidin-3-O-β-D-glucoside => cyanidin 3-O-sophoroside + UDP (EC 2.4.1; RXN-8176)
   enzyme: anthocyanidin 3-O-glucoside 2''-O-glucosyltransferase, encoded by CCACVL1_16422, CCACVL1_16421
2. UDP-α-D-glucose + pelargonidin-3-O-β-D-glucoside => pelargonidin 3-O-sophoroside + UDP + H+ (EC 2.4.1.-; RXN-8177)
   enzyme: anthocyanidin 3-O-glucoside 2''-O-glucosyltransferase, encoded by CCACVL1_16422, CCACVL1_16421
3. UDP-α-D-glucose + delphinidin-3-O-β-D-glucoside => delphinidin 3-O-sophoroside + UDP (EC 2.4.1.-; RXN-8178)
   enzyme: anthocyanidin 3-O-glucoside 2''-O-glucosyltransferase, encoded by CCACVL1_16422, CCACVL1_16421

Genes (2): CCACVL1_16422, CCACVL1_16421
